C5-Branched dibasic acid metabolism - Leuconostoc garlicum
KEGG pathway lgc00660
Organism: Leuconostoc garlicum (Prokaryotes > Bacteria > Bacilli > Leuconostoc)
Genes are placed on KEGG's reference pathway by orthology. The organism may not use every step.
Class: Metabolism > Carbohydrate metabolism

## Reactions
Pyruvate => (S)-2-Acetolactate. (S)-2-Acetolactate + CO2 <=> 2 Pyruvate (R00226, EC 2.2.1.6). Catalysed by acetolactate synthase I/II/III large subunit: A9176_04390.
(S)-2-Acetolactate => (R)-Acetoin. (S)-2-Acetolactate <=> (R)-Acetoin + CO2 (R02948, EC 4.1.1.5). Catalysed by acetolactate decarboxylase: A9176_04670.

## Compounds on the reference map, across all species
Pyruvate; L-Glutamate; 2-Oxoglutarate; Acetate; Glyoxylate; Propanoyl-CoA; 2-Oxobutanoate; cis-Aconitate; Itaconate; Itaconyl-CoA; 4-Methylene-L-glutamate; (R)-Acetoin; (3S)-Citramalyl-CoA; 4-Methylene-L-glutamine; Mesaconate; 2-Methylmaleate; trans-Aconitate; (R)-2-Methylmalate; (S)-2-Methylmalate; 2-Hydroxyglutarate; Propanoyl phosphate; L-threo-3-Methylaspartate; (S)-2-Acetolactate; L-erythro-3-Methylmalyl-CoA; 2-Methylfumaryl-CoA; L-threo-3-Methylmalate; Methyloxaloacetate; D-threo-3-Methylmalate; D-erythro-3-Methylmalate; Parapyruvate; 4-Hydroxy-4-methylglutamate; 4-Methylene-2-oxoglutarate; 4-Methyl-L-glutamate; 2-Hydroxyparaconate

## Related pathways
Glycolysis / Gluconeogenesis; Citrate cycle (TCA cycle); Alanine, aspartate and glutamate metabolism; Valine, leucine and isoleucine biosynthesis; Pyruvate metabolism; Propanoate metabolism; Nicotinate and nicotinamide metabolism
